# Chromatin organisation > post-translational histone modification > histone deacetylation > HD2 histone deacetylase

Organism: Spirodela polyrhiza
Source: MapMan bin assignment (PLAZA 5.0)

Genes assigned to this bin (2):
- Spipo7G0033100
- Spipo9G0033100

Identifier: 12.3.2.2
Parent bin: Chromatin organisation > post-translational histone modification > histone deacetylation
